Organism: Physcomitrium patens
Source: MapMan bin assignment (PLAZA 5.0)

Genes assigned to this bin (1):
- LOC112274958 (mevalonate kinase)

MapMan bin: Secondary metabolism > terpenoids > mevalonate pathway > mevalonate kinase
Identifier: 9.1.1.4
Parent bin: Secondary metabolism > terpenoids > mevalonate pathway
